# Aminoacyl-tRNA biosynthesis - Candidatus Cardinium hertigii
KEGG pathway cher00970
Organism: Candidatus Cardinium hertigii (Prokaryotes > Bacteria > Bacteroidota > Cardinium)
Genes are placed on KEGG's reference pathway by orthology. The organism may not use every step.
Class: Genetic Information Processing > Translation

Reactions
- L-Tyrosine => L-Tyrosyl-tRNA(Tyr). ATP + L-Tyrosine + tRNA(Tyr) <=> AMP + Diphosphate + L-Tyrosyl-tRNA(Tyr) (R02918, EC 6.1.1.1). Catalysed by tyrosyl-tRNA synthetase: tyrS (DK880_00942).
- L-Alanine => L-Alanyl-tRNA. ATP + L-Alanine + tRNA(Ala) <=> AMP + Diphosphate + L-Alanyl-tRNA (R03038, EC 6.1.1.7). Catalysed by alanyl-tRNA synthetase: alaS (DK880_00400).
- L-Arginine => L-Arginyl-tRNA(Arg). ATP + L-Arginine + tRNA(Arg) <=> AMP + Diphosphate + L-Arginyl-tRNA(Arg) (R03646, EC 6.1.1.19). Catalysed by arginyl-tRNA synthetase: argS (DK880_00241).
- L-Asparagine => L-Asparaginyl-tRNA(Asn). ATP + L-Asparagine + tRNA(Asn) <=> AMP + Diphosphate + L-Asparaginyl-tRNA(Asn) (R03648, EC 6.1.1.22). Catalysed by asparaginyl-tRNA synthetase: asnS (DK880_00767).
- L-Asparaginyl-tRNA(Asn) => L-Aspartyl-tRNA(Asn). L-Asparaginyl-tRNA(Asn) + L-Glutamate + Orthophosphate + ADP <=> L-Aspartyl-tRNA(Asn) + L-Glutamine + ATP + H2O (R04212, EC 6.3.5.6). Catalysed by aspartyl-tRNA(Asn)/glutamyl-tRNA(Gln) amidotransferase subunit A: gatA (DK880_00295); aspartyl-tRNA(Asn)/glutamyl-tRNA(Gln) amidotransferase subunit B: gatB (DK880_00242); aspartyl-tRNA(Asn)/glutamyl-tRNA(Gln) amidotransferase subunit C: gatC (DK880_00503).
- L-Cysteine => L-Cysteinyl-tRNA(Cys). ATP + L-Cysteine + tRNA(Cys) <=> AMP + Diphosphate + L-Cysteinyl-tRNA(Cys) (R03650, EC 6.1.1.16). Catalysed by cysteinyl-tRNA synthetase: cysS (DK880_01009).
- Glutaminyl-tRNA => L-Glutamyl-tRNA(Gln). Glutaminyl-tRNA + L-Glutamate + Orthophosphate + ADP <=> L-Glutamyl-tRNA(Gln) + L-Glutamine + ATP + H2O (R03905, EC 6.3.5.7). Catalysed by aspartyl-tRNA(Asn)/glutamyl-tRNA(Gln) amidotransferase subunit A: gatA; aspartyl-tRNA(Asn)/glutamyl-tRNA(Gln) amidotransferase subunit B: gatB; aspartyl-tRNA(Asn)/glutamyl-tRNA(Gln) amidotransferase subunit C: gatC.
- Glycine => Glycyl-tRNA(Gly). ATP + Glycine + tRNA(Gly) <=> AMP + Diphosphate + Glycyl-tRNA(Gly) (R03654, EC 6.1.1.14). Catalysed by glycyl-tRNA synthetase: glyQS (DK880_00498).
- L-Histidine => L-Histidyl-tRNA(His). ATP + L-Histidine + tRNA(His) <=> AMP + Diphosphate + L-Histidyl-tRNA(His) (R03655, EC 6.1.1.21). Catalysed by histidyl-tRNA synthetase: hisS (DK880_00726).
- L-Isoleucine => L-Isoleucyl-tRNA(Ile). ATP + L-Isoleucine + tRNA(Ile) <=> AMP + Diphosphate + L-Isoleucyl-tRNA(Ile) (R03656, EC 6.1.1.5). Catalysed by isoleucyl-tRNA synthetase: ileS (DK880_00346).
- L-Leucine => L-Leucyl-tRNA. ATP + L-Leucine + tRNA(Leu) <=> AMP + Diphosphate + L-Leucyl-tRNA (R03657, EC 6.1.1.4). Catalysed by leucyl-tRNA synthetase: leuS (DK880_00821).
- L-Lysine => L-Lysyl-tRNA. ATP + L-Lysine + tRNA(Lys) <=> AMP + Diphosphate + L-Lysyl-tRNA (R03658, EC 6.1.1.6). Catalysed by lysyl-tRNA synthetase, class II: lysU (DK880_00099).
- L-Methionine => L-Methionyl-tRNA. ATP + L-Methionine + tRNA(Met) <=> AMP + Diphosphate + L-Methionyl-tRNA (R03659, EC 6.1.1.10). Catalysed by methionyl-tRNA synthetase: metG (DK880_00846).
- L-Phenylalanine => L-Phenylalanyl-tRNA(Phe). ATP + L-Phenylalanine + tRNA(Phe) <=> AMP + Diphosphate + L-Phenylalanyl-tRNA(Phe) (R03660, EC 6.1.1.20). Catalysed by phenylalanyl-tRNA synthetase alpha chain: pheS (DK880_00530); phenylalanyl-tRNA synthetase beta chain: pheT (DK880_00866).
- L-Proline => L-Prolyl-tRNA(Pro). ATP + L-Proline + tRNA(Pro) <=> AMP + Diphosphate + L-Prolyl-tRNA(Pro) (R03661, EC 6.1.1.15). Catalysed by prolyl-tRNA synthetase: proS (DK880_00533).
- L-Serine => L-Seryl-tRNA(Ser). ATP + L-Serine + tRNA(Ser) <=> AMP + Diphosphate + L-Seryl-tRNA(Ser) (R03662, EC 6.1.1.11). Catalysed by seryl-tRNA synthetase: serS (DK880_00110).
- L-Threonine => L-Threonyl-tRNA(Thr). ATP + L-Threonine + tRNA(Thr) <=> AMP + Diphosphate + L-Threonyl-tRNA(Thr) (R03663, EC 6.1.1.3). Catalysed by threonyl-tRNA synthetase: thrS (DK880_00988).
- L-Tryptophan => L-Tryptophanyl-tRNA(Trp). ATP + L-Tryptophan + tRNA(Trp) <=> AMP + Diphosphate + L-Tryptophanyl-tRNA(Trp) (R03664, EC 6.1.1.2). Catalysed by tryptophanyl-tRNA synthetase: trpS2 (DK880_00633).
- L-Valine => L-Valyl-tRNA(Val). ATP + L-Valine + tRNA(Val) <=> AMP + Diphosphate + L-Valyl-tRNA(Val) (R03665, EC 6.1.1.9). Catalysed by valyl-tRNA synthetase: valS (DK880_00685).
- L-Aspartate => L-Aspartyl-tRNA(Asp). tRNA(Asp) + L-Aspartate + ATP <=> L-Aspartyl-tRNA(Asp) + Diphosphate + AMP (R05577, EC 6.1.1.12). Catalysed by aspartyl-tRNA synthetase: aspS2 (DK880_00521).
- L-Glutamate => L-Glutamyl-tRNA(Glu). tRNA(Glu) + L-Glutamate + ATP <=> L-Glutamyl-tRNA(Glu) + Diphosphate + AMP (R05578, EC 6.1.1.17). Catalysed by glutamyl-tRNA synthetase: gltX (DK880_00950).
- L-Serine => L-Seryl-tRNA(Sec). ATP + L-Serine + tRNA(Sec) <=> AMP + Diphosphate + L-Seryl-tRNA(Sec) (R08218, EC 6.1.1.11). Catalysed by seryl-tRNA synthetase: serS.

Other genes on the map
- DK880_00203: tRNA-Ala [K14218]
- DK880_00497: tRNA-Ala [K14218]
- DK880_00018: tRNA-Arg [K14219]
- DK880_00461: tRNA-Arg [K14219]
- DK880_00742: tRNA-Arg [K14219]
- DK880_00831: tRNA-Arg [K14219]
- DK880_00835: tRNA-Asn [K14220]
- DK880_00302: tRNA-Asp [K14221]
- DK880_00788: tRNA-Cys [K14222]
- DK880_00936: tRNA-Gln [K14223]
- DK880_00336: tRNA-Glu [K14224]
- DK880_00021: tRNA-Gly [K14225]
- DK880_00681: tRNA-Gly [K14225]
- DK880_00792: tRNA-His [K14226]
- DK880_00893: tRNA-Ile [K14227]
- DK880_00292: tRNA-Leu [K14228]
- DK880_00631: tRNA-Leu [K14228]
- DK880_00682: tRNA-Leu [K14228]
- DK880_00787: tRNA-Leu [K14228]
- DK880_00514: tRNA-Lys [K14229]
- DK880_00470: tRNA-Met [K14230]
- DK880_00541: tRNA-Met [K14230]
- DK880_00545: tRNA-Met [K14230]
- DK880_00673: tRNA-Phe [K14231]
- DK880_00298: tRNA-Pro [K14232]
- DK880_00832: tRNA-Pro [K14232]
- DK880_00091: tRNA-Ser [K14233]
- DK880_00135: tRNA-Ser [K14233]
- DK880_00207: tRNA-Ser [K14233]
- DK880_00833: tRNA-Ser [K14233]
- DK880_00022: tRNA-Thr [K14234]
- DK880_00170: tRNA-Thr [K14234]
- DK880_00491: tRNA-Thr [K14234]
- DK880_00024: tRNA-Trp [K14235]
- DK880_00020: tRNA-Tyr [K14236]
- DK880_00630: tRNA-Val [K14237]
- DK880_00805: tRNA-Val [K14237]
